# Predicted complex APOF-GALNT4
Organism: Homo sapiens
Complex Portal accession: CPX-22780

Components:
APOF (Apolipoprotein F, UniProt Q13790)
GALNT4 (Polypeptide N-acetylgalactosaminyltransferase 4, UniProt Q8N4A0)

hu.MAP: huMAP3_03415.1
Evidence: machine learning method evidence used in automatic assertion (ECO:0008004)